# Protein biosynthesis > ribosome biogenesis > rRNA biosynthesis > post-transcriptional rRNA modification > methylation > C/D small nucleolar ribonucleoprotein (snoRNP) rRNA methylation complex > snoRNP scaffold component Nop56

Organism: Petunia axillaris
Source: MapMan bin assignment (PLAZA 5.0)

Genes assigned to this bin (1):
- Peaxi162Scf00673g00440

Identifier: 17.1.1.2.1.5.2
Parent bin: Protein biosynthesis > ribosome biogenesis > rRNA biosynthesis > post-transcriptional rRNA modification > methylation > C/D small nucleolar ribonucleoprotein (snoRNP) rRNA methylation complex
